A KEGG organism pathway
Organism: Chlorocebus sabaeus (green monkey) (Eukaryotes > Animals > Mammals > Primates)
Genes are placed on KEGG's reference pathway by orthology. The organism may not use every step.

Interactions and regulation (reference wiring, genes placed by orthology):
  Key: -> activation, -| inhibition, => induced expression, =| repressed expression, --- binding, -+- dissociation, ..> indirect effect, -/- lost interaction, ... state change.
  GSK3B -| CCND1/CCND2/CCND3 (phosphorylation)
  the complex of E2F4/E2F5 + TFDP1/TFDP2 =| MYC
  MYC -| ZBTB17
  ZBTB17 => CDKN2B
  CDKN2B -| the complex of CDK4/CDK6 + CCND1/CCND2/CCND3
  the complex of CDK4/CDK6 + CCND1/CCND2/CCND3 -| RBL2; RB1 (phosphorylation)
  RBL2 -+- the complex of TFDP1/TFDP2 + E2F4/E2F5
  RB1 -+- the complex of TFDP1/TFDP2 + E2F1/E2F2/E2F3
  the complex of TFDP1/TFDP2 + E2F1/E2F2/E2F3 => CCNE1/CCNE2
  the complex of SMAD4 + SMAD2/SMAD3 => CDKN2B; CDKN1A
  the complex of SMAD4 + SMAD2/SMAD3 =| MYC
  CDKN1A -| the complex of CDK4/CDK6 + CCND1/CCND2/CCND3; the complex of CDK2 + CCNE1/CCNE2; the complex of CDK2 + CCNA1/CCNA2
  the complex of CDK2 + CCNE1/CCNE2 -| CDKN1B/CDKN1C; RB1 (phosphorylation)
  CDKN1B/CDKN1C --- the complex of CDK4/CDK6 + CCND1/CCND2/CCND3
  CDKN1B/CDKN1C -| the complex of CDK2 + CCNA1/CCNA2
  the complex of CDK2 + CCNA1/CCNA2 -| CDC6; RB1; E2F1/E2F2/E2F3; FZR1 (phosphorylation)
  TGFB1/TGFB2/TGFB3 -> SMAD2/SMAD3 (indirect effect)
  the complex of SKP1/CUL1/RBX1 + SKP2 -| CDKN1B/CDKN1C; CDKN1A (ubiquitination)
  103219354 [CDKN2A] -| MDM2
  MDM2 -| RB1; TP53
  TP53 => CDKN1A; GADD45G/GADD45A/GADD45B; SFN
  GADD45G/GADD45A/GADD45B -> PCNA/103242170 [PCNA]
  GADD45G/GADD45A/GADD45B -| CCNB1/CCNB2/CCNB3
  PCNA/103242170 [PCNA] -| the complex of CDK4/CDK6 + CCND1/CCND2/CCND3
  SFN -| CCNB1/CCNB2/CCNB3
  EP300/CREBBP -> TP53
  PRKDC -> TP53 (phosphorylation)
  ATM/ATR -> TP53; CHEK1/CHEK2 (phosphorylation)
  CHEK1/CHEK2 -> TP53 (phosphorylation)
  CHEK1/CHEK2 -| CDC25A; CDC25B/CDC25C (phosphorylation)
  CDC25A -> CDK4/CDK6; CDK2; CDK1 (dephosphorylation)
  CDC25B/CDC25C -> CDK1 (dephosphorylation)
  TTK -> MAD1L1 (phosphorylation)
  MAD1L1 -> MAD2L1/MAD2L2
  103219354 [CDKN2A] -| the complex of CDK4/CDK6 + CCND1/CCND2/CCND3
  CDKN2C -| the complex of CDK4/CDK6 + CCND1/CCND2/CCND3
  CDKN2D -| the complex of CDK4/CDK6 + CCND1/CCND2/CCND3
  BUB1 --- BUB3
  YWHAQ group (YWHAQ, YWHAZ, YWHAB, YWHAE, YWHAH, YWHAG) --- CDC25B/CDC25C
  the complex of BUB1B + MAD2L1/MAD2L2 + BUB3 -| ANAPC1 group (ANAPC1, ANAPC2, CDC27, ANAPC4, ANAPC5, CDC16, ANAPC7, CDC23, ANAPC10, ANAPC11, CDC26, ANAPC13, ANAPC15, ANAPC16)
  the complex of CDC20 + ANAPC1 group -| PTTG1/103238749 [PTTG] (ubiquitination)
  the complex of CDC20 + ANAPC1 group -> the complex of FZR1 + ANAPC1 group (indirect effect)
  PTTG1/103238749 [PTTG] -| ESPL1
  ESPL1 -| the complex of SMC3 + STAG1/STAG2 + RAD21 + SMC1B/SMC1A
  the complex of FZR1 + ANAPC1 group -| PLK1 (ubiquitination)
  PLK1 -> CDC25B/CDC25C (phosphorylation)
  PLK1 -| PKMYT1 (phosphorylation)
  PKMYT1 -| CDK1 (phosphorylation)
  the complex of CDK7 + CCNH -> CDK1; CDK2 (phosphorylation)
  the complex of CDK1 + CCNA1/CCNA2 phosphorylates RB1
  the complex of CDK1 + CCNB1/CCNB2/CCNB3 -> PLK1 (phosphorylation)
  the complex of SKP1/CUL1/RBX1 + SKP2 -| the complex of CDK2 + CCNE1/CCNE2 (ubiquitination)
  ABL1 --- RB1
  HDAC1/HDAC2/103239354 [HDAC1_2] --- RB1
  WEE2/WEE1 -| CDK1 (phosphorylation)
  the complex of FBXO5 + ANAPC1 group -| FZR1
  CDC14B/CDC14A/CDC14C -> the complex of FZR1 + ANAPC1 group (dephosphorylation)
  TP53 =| CDKN1A
  CDKN1A -| FBXO5 (indirect effect)

Genes:
  PDS5B (103214259): PDS5 cohesin associated factor B [K11267]
  CCNA1 (103214281): cyclin A1 [K06627]
  RB1 (103214406): RB transcriptional corepressor 1 [K06618]
  TFDP1 (103214851): transcription factor Dp-1 [K04683]
  CDC16 (103214862): cell division cycle 16 [K03353]
  TRIP13 (103214906): thyroid hormone receptor interactor 13 [K22399]
  SKP2 (103215131): S-phase kinase associated protein 2 [K03875]
  NIPBL (103215143): NIPBL, cohesin loading factor [K06672]
  ESCO2 (103215530): establishment of sister chromatid cohesion N-acetyltransferase 2 [K11268; EC 2.3.1.-]
  PPP2CB (103215586): protein phosphatase 2 catalytic subunit beta [K04382; EC 3.1.3.16]
  WAPL (103215878): WAPL cohesin release factor [K25163]
  ANAPC16 (103216030): anaphase promoting complex subunit 16 [K25229]
  CDK1 (103216148): cyclin dependent kinase 1 [K02087; EC 2.7.11.22, 2.7.11.23]
  SMC3 (103216505): structural maintenance of chromosomes 3 [K06669]
  BUB3 (103216653): BUB3, mitotic checkpoint protein [K02180]
  MCM6 (103216989): minichromosome maintenance complex component 6 [K02542; EC 5.6.2.3]
  ORC4 (103217056): origin recognition complex subunit 4 [K02606]
  ORC2 (103217623): origin recognition complex subunit 2 [K02604]
  CCND2 (103218410): cyclin D2 [K10151]
  DDX11 (103218547): DEAD/H-box helicase 11 [K11273; EC 5.6.2.7]
  CDKN1B (103218647): cyclin dependent kinase inhibitor 1B [K06624]
  CDC26 (103218996): cell division cycle 26 [K03359]
  103219354: cyclin-dependent kinase inhibitor 2A [K06621]
  CDKN2B (103219356): cyclin dependent kinase inhibitor 2B [K04685]
  GADD45G (103219731): growth arrest and DNA damage inducible gamma [K04402]
  CDC14B (103219812): cell division cycle 14B [K06639; EC 3.1.3.16, 3.1.3.48]
  YWHAQ (103220843): tyrosine 3-monooxygenase/tryptophan 5-monooxygenase activation protein theta [K16197]
  MCM3 (103221368): minichromosome maintenance complex component 3 [K02541; EC 5.6.2.3]
  MAD2L1BP (103221450): MAD2L1 binding protein [K26093]
  PPP2R5D (103221482): protein phosphatase 2 regulatory subunit B'delta [K11584]
  CCND3 (103221504): cyclin D3 [K10152]
  CDKN1A (103221583): cyclin dependent kinase inhibitor 1A [K06625]
  E2F3 (103222084): E2F transcription factor 3 [K06620]
  SMAD4 (103222414): SMAD family member 4 [K04501]
  SMAD2 (103222457): SMAD family member 2 [K04500]
  ESCO1 (103222667): establishment of sister chromatid cohesion N-acetyltransferase 1 [K11268; EC 2.3.1.-]
  NDC80 (103222693): NDC80, kinetochore complex component [K11547]
  CDK7 (103222774): cyclin dependent kinase 7 [K02202; EC 2.7.11.22, 2.7.11.23]
  CCNB1 (103222804): cyclin B1 [K05868]
  CDC45 (103223001): cell division cycle 45 [K06628]
  CHEK2 (103223122): checkpoint kinase 2 [K06641; EC 2.7.11.1]
  YWHAH (103223201): tyrosine 3-monooxygenase/tryptophan 5-monooxygenase activation protein eta [K16198]
  MCM5 (103223231): minichromosome maintenance complex component 5 [K02209; EC 5.6.2.3]
  RBX1 (103223367): ring-box 1 [K03868; EC 2.3.2.32]
  EP300 (103223371): E1A binding protein p300 [K04498; EC 2.3.1.48]
  SMC1B (103223473): structural maintenance of chromosomes 1B [K06636]
  CCNH (103224232): cyclin H [K06634]
  CDC14A (103224365): cell division cycle 14A [K06639; EC 3.1.3.16, 3.1.3.48]
  CDC7 (103224447): cell division cycle 7 [K02214; EC 2.7.11.1]
  GADD45A (103224652): growth arrest and DNA damage inducible alpha [K04402]
  ORC1 (103224814): origin recognition complex subunit 1 [K02603]
  CDKN2C (103224834): cyclin dependent kinase inhibitor 2C [K06622]
  CDC20 (103224971): cell division cycle 20 [K03363]
  HDAC1 (103225192): histone deacetylase 1 [K06067; EC 3.5.1.98]
  SFN (103225311): stratifin [K06644]
  E2F2 (103225395): E2F transcription factor 2 [K09389]
  ZBTB17 (103225537): zinc finger and BTB domain containing 17 [K10500]
  MAD2L2 (103225603): MAD2 mitotic arrest deficient-like 2 (yeast) [K13728]
  CDC14C (103226087): dual specificity protein phosphatase CDC14C [K06639; EC 3.1.3.16, 3.1.3.48]
  CDK6 (103226555): cyclin dependent kinase 6 [K02091; EC 2.7.11.22]
  DBF4 (103226602): DBF4 zinc finger [K06629]
  ORC5 (103226688): origin recognition complex subunit 5 [K02607]
  WEE2 (103227031): WEE1 homolog 2 [K06632; EC 2.7.11.1]
  PKMYT1 (103227033): protein kinase, membrane associated tyrosine/threonine 1 [K06633; EC 2.7.11.1]
  CUL1 (103227180): cullin 1 [K03347]
  MCM2 (103228108): minichromosome maintenance complex component 2 [K02540; EC 5.6.2.3]
  GSK3B (103228213): glycogen synthase kinase 3 beta [K03083; EC 2.7.11.26]
  CDC25A (103228635): cell division cycle 25A [K06645; EC 3.1.3.48]
  PPP2R5E (103229152): protein phosphatase 2 regulatory subunit B'epsilon [K11584]
  TGFB3 (103229367): transforming growth factor beta 3 [K13377]
  PPP2R5C (103229722): protein phosphatase 2 regulatory subunit B'gamma [K11584]
  PLK1 (103229799): polo like kinase 1 [K06631; EC 2.7.11.21]
  TGFB2 (103230082): transforming growth factor beta 2 [K13376]
  PPP2R5A (103230127): protein phosphatase 2 regulatory subunit B'alpha [K11584]
  CDCA5 (103231219): cell division cycle associated 5 [K17390]
  TICRR (103231499): TOPBP1 interacting checkpoint and replication regulator [K26117]
  CREBBP (103231770): CREB binding protein [K04498; EC 2.3.1.48]
  CCNB3 (103231980): cyclin B3 [K21771]
  HDAC8 (103232180): histone deacetylase 8 [K11405; EC 3.5.1.98]
  ORC6 (103232184): origin recognition complex subunit 6 [K02608]
  ATRX (103232231): ATRX, chromatin remodeler [K10779]
  PPP2R5B (103232471): protein phosphatase 2 regulatory subunit B'beta [K11584]
  RBL2 (103232914): RB transcriptional corepressor like 2 [K16332]
  SMC1A (103232930): structural maintenance of chromosomes 1A [K06636]
  E2F4 (103233300): E2F transcription factor 4 [K04682]
  CDT1 (103233458): chromatin licensing and DNA replication factor 1 [K10727]
  GADD45B (103233650): growth arrest and DNA damage inducible beta [K04402]
  FZR1 (103233682): fizzy/cell division cycle 20 related 1 [K03364]
  CDKN2D (103233902): cyclin dependent kinase inhibitor 2D [K06623]
  MAU2 (103234216): MAU2 sister chromatid cohesion factor [K11266]
  TGFB1 (103234729): transforming growth factor beta 1 [K13375]
  PPP2R1A (103235167): protein phosphatase 2 scaffold subunit Aalpha [K03456]
  CCNE1 (103235482): cyclin E1 [K06626]
  MAD2L1 (103236183): MAD2 mitotic arrest deficient-like 1 (yeast) [K02537]
  CCNA2 (103236201): cyclin A2 [K06627]
  ANAPC10 (103236325): anaphase promoting complex subunit 10 [K03357]
  PRKDC (103236758): protein kinase, DNA-activated, catalytic polypeptide [K06642; EC 2.7.11.1]
  MCM4 (103236759): minichromosome maintenance complex component 4 [K02212; EC 5.6.2.3]
  E2F5 (103237062): E2F transcription factor 5 [K04682]
  CCNE2 (103237156): cyclin E2 [K06626]
  YWHAZ (103237221): tyrosine 3-monooxygenase/tryptophan 5-monooxygenase activation protein zeta [K16197]
  RAD21 (103237327): RAD21 cohesin complex component [K06670]
  MTBP (103237353): MDM2 binding protein [K26116]
  MYC (103237430): v-myc avian myelocytomatosis viral oncogene homolog [K04377]
  ESPL1 (103238391): extra spindle pole bodies like 1, separase [K02365; EC 3.4.22.49]
  CDK2 (103238495): cyclin dependent kinase 2 [K02206; EC 2.7.11.22]
  CDK4 (103238589): cyclin dependent kinase 4 [K02089; EC 2.7.11.22]
  MDM2 (103238687): MDM2 proto-oncogene [K06643; EC 2.3.2.27]
  103238749: securin-like [K06635]
  ANAPC5 (103239279): anaphase promoting complex subunit 5 [K03352]
  103239354: histone deacetylase 1-like [K06067; EC 3.5.1.98]
  ANAPC7 (103239524): anaphase promoting complex subunit 7 [K03354]
  ANAPC2 (103239578): anaphase promoting complex subunit 2 [K03349]
  ABL1 (103239742): ABL proto-oncogene 1, non-receptor tyrosine kinase [K06619; EC 2.7.10.2]
  TTK (103239980): TTK protein kinase [K08866; EC 2.7.12.1]
  ORC3 (103240070): origin recognition complex subunit 3 [K02605]
  WEE1 (103240451): WEE1 G2 checkpoint kinase [K06632; EC 2.7.11.1]
  HDAC2 (103240535): histone deacetylase 2 [K06067; EC 3.5.1.98]
  FBXO5 (103240744): F-box protein 5 [K10292]
  BUB1 (103241243): BUB1 mitotic checkpoint serine/threonine kinase [K02178; EC 2.7.11.1]
  ANAPC1 (103241259): anaphase promoting complex subunit 1 [K03348]
  CDKN1C (103241276): cyclin dependent kinase inhibitor 1C [K09993]
  ATR (103241557): ATR serine/threonine kinase [K06640; EC 2.7.11.1]
  TFDP2 (103241562): transcription factor Dp-2 [K09392]
  STAG1 (103241625): stromal antigen 1 [K06671]
  ANAPC13 (103241635): anaphase promoting complex subunit 13 [K12456]
  SGO1 (103241749): shugoshin 1 [K11580]
  103241905: uncharacterized LOC103241905 [K17390]
  YWHAE (103242121): tyrosine 3-monooxygenase/tryptophan 5-monooxygenase activation protein epsilon [K06630]
  103242170: proliferating cell nuclear antigen-like [K04802]
  TP53 (103242323): tumor protein p53 [K04451]
  AURKB (103242347): aurora kinase B [K11479; EC 2.7.11.1]
  CDC27 (103243273): cell division cycle 27 [K03350]
  DBF4B (103243316): DBF4 zinc finger B [K06629]
  CDC6 (103243516): cell division cycle 6 [K02213]
  ANAPC11 (103243735): anaphase promoting complex subunit 11 [K03358]
  SKP1 (103244544): S-phase kinase associated protein 1 [K03094]
  PPP2CA (103244545): protein phosphatase 2 catalytic subunit alpha [K04382; EC 3.1.3.16]
  CDC25C (103244613): cell division cycle 25C [K05867; EC 3.1.3.48]
  CDC23 (103244615): cell division cycle 23 [K03355]
  PTTG1 (103244908): pituitary tumor-transforming 1 [K06635]
  SMAD3 (103245436): SMAD family member 3 [K23605]
  YWHAB (103245470): tyrosine 3-monooxygenase/tryptophan 5-monooxygenase activation protein beta [K16197]
  CCNB2 (103245548): cyclin B2 [K21770]
  BUB1B (103245845): BUB1 mitotic checkpoint serine/threonine kinase B [K06637; EC 2.7.11.1]
  KNL1 (103246102): kinetochore scaffold 1 [K11542]
  PDS5A (103246196): PDS5 cohesin associated factor A [K11267]
  ANAPC4 (103246266): anaphase promoting complex subunit 4 [K03351]
  CCND1 (103246489): cyclin D1 [K04503]
  YWHAG (103246662): tyrosine 3-monooxygenase/tryptophan 5-monooxygenase activation protein gamma [K16198]
  MCM7 (103246753): minichromosome maintenance complex component 7 [K02210; EC 5.6.2.3]
  MAD1L1 (103246871): MAD1 mitotic arrest deficient like 1 [K06679]
  PCNA (103246929): proliferating cell nuclear antigen [K04802]
  STAG2 (103247377): stromal antigen 2 [K06671]
  CDC25B (103247543): cell division cycle 25B [K05866; EC 3.1.3.48]
  ANAPC15 (103247989): anaphase promoting complex subunit 15 [K25228]
  ATM (103248401): ATM serine/threonine kinase [K04728; EC 2.7.11.1]
  PPP2R1B (103248442): protein phosphatase 2 scaffold subunit Abeta [K03456]
  E2F1 (103248605): E2F transcription factor 1 [K17454]
  CHEK1 (103248769): checkpoint kinase 1 [K02216; EC 2.7.11.1]

Name of this pathway: Cell cycle - Chlorocebus sabaeus (green monkey)
KEGG pathway csab04110
Class: Cellular Processes > Cell growth and death

Mitotic cell cycle progression is accomplished through a reproducible sequence of events, DNA replication (S phase) and mitosis (M phase) separated temporally by gaps known as G1 and G2 phases. Cyclin-dependent kinases (CDKs) are key regulatory enzymes, each consisting of a catalytic CDK subunit and an activating cyclin subunit. CDKs regulate the cell's progression through the phases of the cell cycle by modulating the activity of key substrates. Downstream targets of CDKs include transcription factor E2F and its regulator Rb. Precise activation and inactivation of CDKs at specific points in the cell cycle are required for orderly cell division. Cyclin-CDK inhibitors (CKIs), such as p16Ink4a, p15Ink4b, p27Kip1, and p21Cip1, are involved in the negative regulation of CDK activities, thus providing a pathway through which the cell cycle is negatively regulated. Eukaryotic cells respond to DNA damage by activating signaling pathways that promote cell cycle arrest and DNA repair. In response to DNA damage, the checkpoint kinase ATM phosphorylates and activates Chk2, which in turn directly phosphorylates and activates p53 tumor suppressor protein. p53 and its transcriptional targets play an important role in both G1 and G2 checkpoints. ATR-Chk1-mediated protein degradation of Cdc25A protein phosphatase is also a mechanism conferring intra-S-phase checkpoint activation.

Related pathways:
  DNA replication; MAPK signaling pathway; Ubiquitin mediated proteolysis; Apoptosis
